Organism: Brachypodium distachyon
Source: PlantRegMap
Method: promoter scan with the factor's binding motif, no further support

Genes with the motif in their promoter (586):
Bradi1g00482, Bradi1g00560, Bradi1g01180, Bradi1g01541, Bradi1g01645, Bradi1g01942, Bradi1g02030, Bradi1g02040, Bradi1g02170, Bradi1g02304, Bradi1g02510, Bradi1g04286, Bradi1g04292, Bradi1g04917, Bradi1g05130, Bradi1g05195, Bradi1g05310, Bradi1g08760, Bradi1g08800, Bradi1g08860, Bradi1g09140, Bradi1g09382, Bradi1g09600, Bradi1g09847, Bradi1g10635,
Bradi1g10910, Bradi1g11273, Bradi1g11372, Bradi1g11557, Bradi1g11971, Bradi1g12852, Bradi1g13868, Bradi1g14820, Bradi1g15420, Bradi1g16700, Bradi1g17490, Bradi1g17680, Bradi1g19140, Bradi1g19182, Bradi1g19411, Bradi1g20737, Bradi1g20941, Bradi1g21360, Bradi1g21480, Bradi1g21632, Bradi1g21922, Bradi1g22160, Bradi1g22480, Bradi1g23080, Bradi1g24772,
Bradi1g25300, Bradi1g26090, Bradi1g26990, Bradi1g28901, Bradi1g29106, Bradi1g29187, Bradi1g30410, Bradi1g30520, Bradi1g31615, Bradi1g31760, Bradi1g31920, Bradi1g32447, Bradi1g33320, Bradi1g33500, Bradi1g34509, Bradi1g34511, Bradi1g34610, Bradi1g35100, Bradi1g36980, Bradi1g38183, Bradi1g38370, Bradi1g38380, Bradi1g39570, Bradi1g41825, Bradi1g42467,
Bradi1g42556, Bradi1g42753, Bradi1g43470, Bradi1g43950, Bradi1g44245, Bradi1g44256, Bradi1g44760, Bradi1g46195, Bradi1g47540, Bradi1g48194, Bradi1g48340, Bradi1g49107, Bradi1g49200, Bradi1g49245, Bradi1g49390, Bradi1g49400, Bradi1g49537, Bradi1g50275, Bradi1g50790, Bradi1g51270, Bradi1g51320, Bradi1g51470, Bradi1g51990, Bradi1g52665, Bradi1g53940,
Bradi1g53947, Bradi1g54060, Bradi1g54090, Bradi1g54592, Bradi1g54670, Bradi1g54950, Bradi1g55216, Bradi1g55300, Bradi1g55427, Bradi1g55484, Bradi1g56010, Bradi1g57240, Bradi1g57285, Bradi1g57328, Bradi1g58210, Bradi1g58420, Bradi1g58511, Bradi1g59200, Bradi1g59715, Bradi1g59760, Bradi1g59887, Bradi1g59920, Bradi1g60600, Bradi1g61440, Bradi1g61477,
Bradi1g61550, Bradi1g61560, Bradi1g61637, Bradi1g62220, Bradi1g63140, Bradi1g66270, Bradi1g66960, Bradi1g67410, Bradi1g67491, Bradi1g69461, Bradi1g69571, Bradi1g70190, Bradi1g71570, Bradi1g71730, Bradi1g72905, Bradi1g73000, Bradi1g73020, Bradi1g75290, Bradi1g75730, Bradi1g75750, Bradi1g76450, Bradi1g76490, Bradi1g77791, Bradi1g78320, Bradi1g78803,
Bradi1g78804, Bradi2g00590, Bradi2g01380, Bradi2g01810, Bradi2g01827, Bradi2g02390, Bradi2g03103, Bradi2g03265, Bradi2g03687, Bradi2g04252, Bradi2g05620, Bradi2g05640, Bradi2g05900, Bradi2g07010, Bradi2g07237, Bradi2g07470, Bradi2g07830, Bradi2g07932, Bradi2g08570, Bradi2g08751, Bradi2g10090, Bradi2g11821, Bradi2g12310, Bradi2g13115, Bradi2g13200,
Bradi2g13210, Bradi2g13251, Bradi2g14420, Bradi2g14495, Bradi2g14981, Bradi2g15200, Bradi2g16170, Bradi2g16231, Bradi2g16261, Bradi2g16727, Bradi2g17941, Bradi2g18110, Bradi2g18567, Bradi2g18900, Bradi2g19290, Bradi2g19332, Bradi2g19917, Bradi2g21396, Bradi2g21837, Bradi2g22902, Bradi2g23664, Bradi2g24120, Bradi2g24190, Bradi2g24340, Bradi2g24490,
Bradi2g24670, Bradi2g25390, Bradi2g26386, Bradi2g27087, Bradi2g27174, Bradi2g27260, Bradi2g27263, Bradi2g27330, Bradi2g27340, Bradi2g27410, Bradi2g27657, Bradi2g27745, Bradi2g27751, Bradi2g27790, Bradi2g28105, Bradi2g28546, Bradi2g31565, Bradi2g32510, Bradi2g32670, Bradi2g33970, Bradi2g34745, Bradi2g35040, Bradi2g35231, Bradi2g35587, Bradi2g35980,
Bradi2g36340, Bradi2g36920, Bradi2g36930, Bradi2g37252, Bradi2g37340, Bradi2g37660, Bradi2g37810, Bradi2g38107, Bradi2g38655, Bradi2g38981, Bradi2g39032, Bradi2g39160, Bradi2g40780, Bradi2g40956, Bradi2g41110, Bradi2g42130, Bradi2g42340, Bradi2g42440, Bradi2g42460, Bradi2g42560, Bradi2g42938, Bradi2g42960, Bradi2g44090, Bradi2g44320, Bradi2g44460,
Bradi2g44810, Bradi2g45207, Bradi2g45490, Bradi2g46085, Bradi2g46800, Bradi2g47103, Bradi2g49546, Bradi2g49710, Bradi2g49800, Bradi2g50111, Bradi2g50510, Bradi2g50815, Bradi2g51160, Bradi2g51586, Bradi2g51720, Bradi2g52760, Bradi2g53500, Bradi2g54310, Bradi2g56375, Bradi2g57380, Bradi2g58580, Bradi2g60540, Bradi2g60817, Bradi2g61550, Bradi2g61600,
Bradi2g61607, Bradi2g61702, Bradi2g61922, Bradi2g62160, Bradi3g00867, Bradi3g00980, Bradi3g01940, Bradi3g02122, Bradi3g02760, Bradi3g03597, Bradi3g04096, Bradi3g04100, Bradi3g04220, Bradi3g05110, Bradi3g05930, Bradi3g05935, Bradi3g06360, Bradi3g06397, Bradi3g06770, Bradi3g07252, Bradi3g08420, Bradi3g08637, Bradi3g08715, Bradi3g09050, Bradi3g09120,
Bradi3g09407, Bradi3g09630, Bradi3g09730, Bradi3g09830, Bradi3g10037, Bradi3g10235, Bradi3g10288, Bradi3g10325, Bradi3g10370, Bradi3g10390, Bradi3g10590, Bradi3g11016, Bradi3g11800, Bradi3g12710, Bradi3g12841, Bradi3g13440, Bradi3g15033, Bradi3g15420, Bradi3g15775, Bradi3g15786, Bradi3g15816, Bradi3g15890, Bradi3g16080, Bradi3g16490, Bradi3g17353,
Bradi3g17573, Bradi3g17700, Bradi3g18220, Bradi3g18271, Bradi3g18769, Bradi3g18820, Bradi3g18945, Bradi3g19370, Bradi3g19788, Bradi3g19823, Bradi3g20060, Bradi3g21365, Bradi3g22050, Bradi3g22115, Bradi3g22590, Bradi3g23093, Bradi3g23378, Bradi3g24674, Bradi3g25477, Bradi3g26660, Bradi3g26693, Bradi3g27046, Bradi3g27390, Bradi3g28332, Bradi3g28362,
Bradi3g28637, Bradi3g29120, Bradi3g29160, Bradi3g29310, Bradi3g29413, Bradi3g29722, Bradi3g29917, Bradi3g30027, Bradi3g30220, Bradi3g30420, Bradi3g31130, Bradi3g31967, Bradi3g33023, Bradi3g33582, Bradi3g33895, Bradi3g34720, Bradi3g34722, Bradi3g34787, Bradi3g34910, Bradi3g35231, Bradi3g35377, Bradi3g35416, Bradi3g35625, Bradi3g36808, Bradi3g37010,
Bradi3g39250, Bradi3g39530, Bradi3g39620, Bradi3g40110, Bradi3g40307, Bradi3g41284, Bradi3g41960, Bradi3g42070, Bradi3g42251, Bradi3g42490, Bradi3g42633, Bradi3g44950, Bradi3g45015, Bradi3g45460, Bradi3g46473, Bradi3g46597, Bradi3g47373, Bradi3g48766, Bradi3g48910, Bradi3g49350, Bradi3g50186, Bradi3g50790, Bradi3g50917, Bradi3g51831, Bradi3g52517,
Bradi3g53470, Bradi3g55580, Bradi3g55800, Bradi3g56020, Bradi3g56680, Bradi3g56972, Bradi3g57000, Bradi3g58026, Bradi3g58810, Bradi3g58951, Bradi3g58970, Bradi3g59810, Bradi3g60595, Bradi3g60870, Bradi3g60880, Bradi3g61112, Bradi4g00260, Bradi4g00630, Bradi4g00640, Bradi4g00760, Bradi4g01035, Bradi4g01292, Bradi4g01470, Bradi4g01526, Bradi4g01680,
Bradi4g01700, Bradi4g02010, Bradi4g02308, Bradi4g03303, Bradi4g03777, Bradi4g04251, Bradi4g04460, Bradi4g04495, Bradi4g04620, Bradi4g05000, Bradi4g05240, Bradi4g05690, Bradi4g05734, Bradi4g06310, Bradi4g06650, Bradi4g06655, Bradi4g07167, Bradi4g07423, Bradi4g07630, Bradi4g07933, Bradi4g07935, Bradi4g08200, Bradi4g08350, Bradi4g08450, Bradi4g09019,
Bradi4g09031, Bradi4g09142, Bradi4g09690, Bradi4g09872, Bradi4g10137, Bradi4g10153, Bradi4g10171, Bradi4g10347, Bradi4g10373, Bradi4g10455, Bradi4g10680, Bradi4g11133, Bradi4g12210, Bradi4g12218, Bradi4g12831, Bradi4g13490, Bradi4g13600, Bradi4g13690, Bradi4g14930, Bradi4g15067, Bradi4g16320, Bradi4g16450, Bradi4g16492, Bradi4g16940, Bradi4g16985,
Bradi4g17026, Bradi4g17244, Bradi4g17251, Bradi4g17308, Bradi4g17340, Bradi4g17583, Bradi4g18220, Bradi4g19100, Bradi4g19628, Bradi4g20240, Bradi4g20844, Bradi4g20910, Bradi4g20920, Bradi4g21645, Bradi4g21842, Bradi4g21994, Bradi4g22012, Bradi4g22548, Bradi4g23075, Bradi4g23290, Bradi4g23722, Bradi4g24417, Bradi4g24425, Bradi4g24798, Bradi4g25070,
Bradi4g26070, Bradi4g26505, Bradi4g26550, Bradi4g27139, Bradi4g27260, Bradi4g28229, Bradi4g28360, Bradi4g28820, Bradi4g29506, Bradi4g30530, Bradi4g31046, Bradi4g31110, Bradi4g31320, Bradi4g32340, Bradi4g33221, Bradi4g34933, Bradi4g35330, Bradi4g35650, Bradi4g36863, Bradi4g37480, Bradi4g37990, Bradi4g39057, Bradi4g39400, Bradi4g39565, Bradi4g39590,
Bradi4g41300, Bradi4g41590, Bradi4g41597, Bradi4g41765, Bradi4g41790, Bradi4g41965, Bradi4g44510, Bradi4g44860, Bradi5g00330, Bradi5g00430, Bradi5g00673, Bradi5g00900, Bradi5g01155, Bradi5g01872, Bradi5g01924, Bradi5g02780, Bradi5g03659, Bradi5g04030, Bradi5g04340, Bradi5g05173, Bradi5g07213, Bradi5g07715, Bradi5g08363, Bradi5g08471, Bradi5g08591,
Bradi5g08990, Bradi5g08993, Bradi5g09680, Bradi5g10080, Bradi5g10892, Bradi5g11130, Bradi5g11135, Bradi5g12060, Bradi5g12070, Bradi5g12100, Bradi5g12385, Bradi5g12437, Bradi5g13047, Bradi5g13602, Bradi5g14020, Bradi5g14023, Bradi5g14035, Bradi5g14110, Bradi5g14560, Bradi5g14730, Bradi5g15845, Bradi5g15920, Bradi5g17230, Bradi5g17260, Bradi5g17450,
Bradi5g18550, Bradi5g18555, Bradi5g19857, Bradi5g20607, Bradi5g21017, Bradi5g22660, Bradi5g23350, Bradi5g24825, Bradi5g26080, Bradi5g27480, Bradi5g27540

Regulon: Bradi1g73190 targets
